# Traes_7DL_C89614A4D targets

Organism: Triticum aestivum
Source: PlantRegMap

Genes with the motif in their promoter (466):
EPlTAEG00000000156, EPlTAEG00000000804, EPlTAEG00000001111, EPlTAEG00000001572, EPlTAEG00000001674, EPlTAEG00000001794, EPlTAEG00000002733, EPlTAEG00000003976, EPlTAEG00000004106, EPlTAEG00000004315, EPlTAEG00000004513, EPlTAEG00000004935, EPlTAEG00000004993, EPlTAEG00000005055, EPlTAEG00000005158, EPlTAEG00000005377, EPlTAEG00000005743, EPlTAEG00000006722, EPlTAEG00000006792, EPlTAEG00000006801, EPlTAEG00000007450, EPlTAEG00000008175, EPlTAEG00000008260, EPlTAEG00000008413, EPlTAEG00000008784,
EPlTAEG00000010118, TRAES3BF002600020CFD_g, TRAES3BF008300020CFD_g, TRAES3BF013300060CFD_g, TRAES3BF013700010CFD_g, TRAES3BF013900010CFD_g, TRAES3BF016800040CFD_g, TRAES3BF016800100CFD_g, TRAES3BF025700030CFD_g, TRAES3BF028300020CFD_g, TRAES3BF032300010CFD_g, TRAES3BF032700110CFD_g, TRAES3BF034200020CFD_g, TRAES3BF035900030CFD_g, TRAES3BF036000240CFD_g, TRAES3BF037300060CFD_g, TRAES3BF037300080CFD_g, TRAES3BF039500090CFD_g, TRAES3BF040600060CFD_ncg, TRAES3BF045900020CFD_g, TRAES3BF049000020CFD_g, TRAES3BF049300040CFD_g, TRAES3BF051200010CFD_g, TRAES3BF053100390CFD_g, TRAES3BF057900190CFD_g,
TRAES3BF062600010CFD_g, TRAES3BF062700040CFD_g, TRAES3BF064500040CFD_g, TRAES3BF067300010CFD_ncg, TRAES3BF070600030CFD_g, TRAES3BF075800130CFD_g, TRAES3BF077500060CFD_g, TRAES3BF080000060CFD_g, TRAES3BF083000150CFD_g, TRAES3BF089000080CFD_g, TRAES3BF093000010CFD_g, TRAES3BF095300010CFD_g, TRAES3BF104400070CFD_TG, TRAES3BF105200010CFD_ncg, TRAES3BF110700040CFD_g, TRAES3BF113200230CFD_g, TRAES3BF113700020CFD_g, TRAES3BF114600100CFD_g, TRAES3BF115000150CFD_g, TRAES3BF137200020CFD_g, TRAES3BF156000050CFD_g, TRAES3BF171700170CFD_g, TRAES3BF177200020CFD_g, TRAES3BF178800030CFD_g, Traes_1AL_021B94DEB,
Traes_1AL_2ED329454, Traes_1AL_42189A8B0, Traes_1AL_4A83EA8A9, Traes_1AL_4DBEBB845, Traes_1AL_5B82FC66C, Traes_1AL_68088F5F8, Traes_1AL_69679A07E, Traes_1AL_AE0660A78, Traes_1AL_C40CE9DC7, Traes_1AL_CA8FBF828, Traes_1AL_DA3F4C1BC, Traes_1AL_DA9382B2D, Traes_1AS_2D5ACE514, Traes_1AS_412969CF4, Traes_1AS_8B8D904D7, Traes_1AS_A2ED8DA32, Traes_1BL_0024A7723, Traes_1BL_0269D9329, Traes_1BL_0AB1A2304, Traes_1BL_1CCF44ECE, Traes_1BL_2D5ACE514, Traes_1BL_2F01CC7DF, Traes_1BL_33A3CED20, Traes_1BL_386F2C588, Traes_1BL_65D58F997,
Traes_1BL_6F28C0314, Traes_1BL_7C8FB9763, Traes_1BL_7DF4DFB16, Traes_1BL_85800A502, Traes_1BL_A5B67A114, Traes_1BL_C393ED4EC, Traes_1BL_CB8FE7FBD, Traes_1BL_CE8B8C5A8, Traes_1BL_F3035AD07, Traes_1BS_2D5ACE514, Traes_1BS_2E766829E, Traes_1BS_3FB45FAEC1, Traes_1BS_480915AD0, Traes_1BS_C86C7CAF3, Traes_1BS_E0A52650C, Traes_1BS_E3FCA98E3, Traes_1BS_EF9010591, Traes_1BS_F2B009FD8, Traes_1DL_06B73F05D, Traes_1DL_48F059BA31, Traes_1DL_5E046EFA0, Traes_1DL_757719220, Traes_1DL_8E8EBCB2F, Traes_1DL_DC7AE0931, Traes_1DL_F79BA1493,
Traes_1DS_05D731108, Traes_1DS_0CFC1995D, Traes_1DS_15F135442, Traes_1DS_284046114, Traes_1DS_2D5ACE514, Traes_1DS_7BED2191F, Traes_1DS_9FDF09132, Traes_1DS_DCFACD4F0, Traes_1DS_EA5DED723, Traes_1DS_FD22088CF, Traes_2AL_020E7FD5A, Traes_2AL_06A57CD17, Traes_2AL_28B42278F, Traes_2AL_2D5ACE514, Traes_2AL_2D5ACE5141, Traes_2AL_353519FC6, Traes_2AL_3683326A2, Traes_2AL_4E0AE9719, Traes_2AL_5C33E37B2, Traes_2AL_5FF7D6940, Traes_2AL_61DB73424, Traes_2AL_77B113F15, Traes_2AL_C4FB0D2CF, Traes_2AL_C4FD0F855, Traes_2AL_CCBFD2DDA,
Traes_2AL_EEE83EFB2, Traes_2AL_F5BCAC94C, Traes_2AS_1171AE3E3, Traes_2AS_2D5ACE514, Traes_2AS_7202DCB01, Traes_2AS_781AFB224, Traes_2AS_8BC75728B, Traes_2AS_8CE0AADC5, Traes_2AS_ABFA46D44, Traes_2BL_06E94C52F, Traes_2BL_1D5114C19, Traes_2BL_2825A3D0F, Traes_2BL_2D591F80C, Traes_2BL_2D5ACE514, Traes_2BL_44B865EEF, Traes_2BL_4531F0154, Traes_2BL_56779CC56, Traes_2BL_5F0630367, Traes_2BL_6E1115609, Traes_2BL_8558CA8F4, Traes_2BL_A06E8F248, Traes_2BL_A4574D311, Traes_2BL_AAFBD93A4, Traes_2BL_B8DF5016B, Traes_2BL_C144EF1FC,
Traes_2BL_C26ACA550, Traes_2BL_C5A1C8C48, Traes_2BL_D391F1999, Traes_2BL_FF95C145D, Traes_2BS_0E205503D, Traes_2BS_10ADACF65, Traes_2BS_2D5ACE514, Traes_2BS_3672CDBBC, Traes_2BS_37A5902AE, Traes_2BS_58AE8D2F9, Traes_2BS_597A71513, Traes_2BS_725701869, Traes_2BS_900C81EC8, Traes_2BS_AD1611B40, Traes_2BS_BC4710300, Traes_2BS_CA4347B40, Traes_2DL_11B2302AA, Traes_2DL_37C56AAF5, Traes_2DL_3E4556DE9, Traes_2DL_49E6A70FB, Traes_2DL_5721F3D6F, Traes_2DL_631777C52, Traes_2DL_7406D0784, Traes_2DL_7505DB9B3, Traes_2DL_8ECA2FB36,
Traes_2DL_A6214E1F9, Traes_2DL_AA24C6A8A, Traes_2DL_AB3A10225, Traes_2DL_BDADC166D, Traes_2DL_D54054567, Traes_2DL_E106D714D, Traes_2DL_FC9E2C07B, Traes_2DS_0AF895CCA, Traes_2DS_6BA6FE981, Traes_2DS_D13570D0D, Traes_2DS_E9D9FB9AC, Traes_3AL_2D5ACE514, Traes_3AL_2F01E902F, Traes_3AL_5039E3809, Traes_3AL_6795C9762, Traes_3AL_68686BEB5, Traes_3AL_6B5FBBB41, Traes_3AL_A5691D57A, Traes_3AL_C9D70F021, Traes_3AL_CA86C3322, Traes_3AL_EA9CBB7AE, Traes_3AL_FFA530300, Traes_3AS_14397FD26, Traes_3AS_6168B7227, Traes_3AS_792792698,
Traes_3AS_94E185821, Traes_3AS_9BC6243B2, Traes_3AS_A3BAAF832, Traes_3AS_B362E09C5, Traes_3AS_DA283116F, Traes_3B_E0184FE58, Traes_3B_E0184FE581, Traes_3B_E339F3EE4, Traes_3DL_062F4B215, Traes_3DL_2D5ACE514, Traes_3DL_703CAFA23, Traes_3DL_8AF67099D, Traes_3DL_C021777F3, Traes_3DL_C2D6524C5, Traes_3DL_C89A9BB09, Traes_3DL_E92EA966C, Traes_3DS_2D5ACE514, Traes_3DS_7D520690E, Traes_3DS_ABC04A3D1, Traes_3DS_C64946054, Traes_4AL_2D5ACE514, Traes_4AL_3477AAC0B, Traes_4AL_42B8CC574, Traes_4AL_4E682E5F0, Traes_4AL_6C0EA3D6B,
Traes_4AL_78F1233CC, Traes_4AL_8ACAF8E20, Traes_4AL_AD81E7D4B, Traes_4AL_AD9C8CB77, Traes_4AL_B00E23B2D, Traes_4AL_B9AC4BB961, Traes_4AL_C14FA7916, Traes_4AL_C193063F8, Traes_4AL_C61CB8396, Traes_4AL_FE0C5AEF4, Traes_4AL_FEFC21AAB, Traes_4AS_2D5ACE514, Traes_4AS_2DCA42965, Traes_4AS_349ED4749, Traes_4AS_4EC8658B4, Traes_4AS_6DEC20069, Traes_4AS_A18EF31BC, Traes_4AS_A18EF31BC1, Traes_4AS_A18EF31BC2, Traes_4AS_A87472562, Traes_4AS_ED8D7EE94, Traes_4BL_2143AD122, Traes_4BL_2D5ACE514, Traes_4BL_2FE8B04A3, Traes_4BL_37D5C24DC,
Traes_4BL_45EA5BAB3, Traes_4BL_50DFF3105, Traes_4BL_74AFCFF05, Traes_4BL_79DD01E22, Traes_4BL_96E75B0BD, Traes_4BL_9B25CE02C, Traes_4BL_AA77255A2, Traes_4BL_F140DE329, Traes_4BS_149CF179D, Traes_4BS_17B59D7B7, Traes_4BS_40CA4BEE7, Traes_4BS_4429F2B96, Traes_4BS_6BF5E0155, Traes_4BS_85E3226F4, Traes_4BS_B60C8930B, Traes_4BS_C20CDAE4C, Traes_4BS_CF5BA0988, Traes_4BS_DF475741D, Traes_4BS_EC17C2249, Traes_4DL_0075CCAD9, Traes_4DL_036EB9067, Traes_4DL_535CDAE7F, Traes_4DL_6460DBEA6, Traes_4DL_66D0047A7, Traes_4DL_7E428888F,
Traes_4DL_8DB985308, Traes_4DL_996028E97, Traes_4DL_E736B7793, Traes_4DL_ED2BA1710, Traes_4DS_093764887, Traes_4DS_2706FACC1, Traes_4DS_296F2377C, Traes_4DS_5AA74BA06, Traes_4DS_70D1268E0, Traes_4DS_7D8A5F90B, Traes_4DS_8D68714BE, Traes_4DS_A70FEBAEE, Traes_4DS_A95A65B6B, Traes_4DS_B3F692AFC, Traes_4DS_DBAA2CC451, Traes_4DS_FDEC02CD2, Traes_5AL_0807B656A, Traes_5AL_088576607, Traes_5AL_2D5ACE514, Traes_5AL_3E947B6F7, Traes_5AL_51E31BF07, Traes_5AL_56BE09E32, Traes_5AL_7F8108C16, Traes_5AL_833A3E425, Traes_5AL_8990624B8,
Traes_5AL_ABCDAA33F, Traes_5AL_BF8D0B7C0, Traes_5AL_CF6660D45, Traes_5AL_E4E5B111A, Traes_5AS_1271683B5, Traes_5AS_1BB248917, Traes_5AS_72C720579, Traes_5BL_2D1D16169, Traes_5BL_3686BAC48, Traes_5BL_3993DDC76, Traes_5BL_423673029, Traes_5BL_766642772, Traes_5BL_7771BF1EA, Traes_5BL_9ED6F7F95, Traes_5BL_A80E47C5F, Traes_5BL_B7AEC87A9, Traes_5BL_BA3B53A1C, Traes_5BL_C2F2B539C, Traes_5BL_C71F6720C, Traes_5BL_E1212466B, Traes_5BL_E1D92F1FE, Traes_5BL_EC24EEA67, Traes_5BL_F265E1A7C1, Traes_5BS_983F8F88B, Traes_5BS_F00ABC488,
Traes_5DL_0536EE4FC, Traes_5DL_112D93AC8, Traes_5DL_1FF98ADC3, Traes_5DL_2A3E48C27, Traes_5DL_36CCB33BB, Traes_5DL_41FA2B379, Traes_5DL_858C105CD, Traes_5DL_A1C812594, Traes_5DL_A9B098305, Traes_5DL_B010C622B, Traes_5DL_B49D156B7, Traes_5DL_DFB3C019B, Traes_5DS_3B6B88C12, Traes_5DS_51F474DBB, Traes_5DS_8654EED1E, Traes_5DS_9DFE4D217, Traes_5DS_C7FABC0A3, Traes_5DS_E289017BD, Traes_6AL_2A7DFCD46, Traes_6AL_2D5ACE514, Traes_6AL_2DC116D50, Traes_6AL_4815187D4, Traes_6AL_84BED0738, Traes_6AL_AB5FBEBF0, Traes_6AL_C0A206F62,
Traes_6AL_CD3C38FD1, Traes_6AL_DB4CA1125, Traes_6AL_E9F99E1A1, Traes_6AL_FE0A73E9E, Traes_6AS_0939A355D, Traes_6AS_0A0D4F338, Traes_6AS_179DEDD57, Traes_6AS_2D5ACE514, Traes_6AS_476CBF87D, Traes_6AS_683F27174, Traes_6AS_873CE2339, Traes_6AS_9D3C7AFDE, Traes_6AS_A07F8480F, Traes_6AS_A0F3D0F24, Traes_6AS_AC6E9F474, Traes_6AS_F83429404, Traes_6BL_1B1E72DC9, Traes_6BL_4C98FB435, Traes_6BL_6E59E31A9, Traes_6BL_A32D31924, Traes_6BL_DBCA1BE7A, Traes_6BS_18773070D, Traes_6BS_2D5ACE514, Traes_6BS_2FA001B69, Traes_6BS_6DE61340D1,
Traes_6BS_757777328, Traes_6DL_032299C05, Traes_6DL_42DF4F0A4, Traes_6DL_8C4A14CEB, Traes_6DL_BAFA1343B, Traes_6DL_BBF78B02F, Traes_6DL_C602FC6C3, Traes_6DL_C6E63ED1C, Traes_6DL_D405BA1A1, Traes_6DL_DF3058A59, Traes_6DL_E32E79B84, Traes_6DS_143753D0A, Traes_6DS_24FAAA156, Traes_6DS_2D5ACE514, Traes_6DS_2ED27FB5E, Traes_6DS_3034CB2BF, Traes_6DS_4D4760396, Traes_6DS_4DB6B70AD, Traes_6DS_6F0319514, Traes_6DS_90A627C3F, Traes_6DS_A3249A153, Traes_6DS_C99E36CB9, Traes_7AL_21D5B8A6D, Traes_7AL_7D1D623E1, Traes_7AL_7D1D623E11,
Traes_7AL_89535348E, Traes_7AL_9A055F988, Traes_7AL_DE19C3E97, Traes_7AL_F07B5EBC5, Traes_7AS_03135BB7F, Traes_7AS_2D5ACE514, Traes_7AS_631A20A84, Traes_7AS_779E8A5D2, Traes_7AS_826DB1C79, Traes_7AS_A7B291F8B, Traes_7AS_C8F969B17, Traes_7AS_E10A03BCD, Traes_7AS_EE37A072A, Traes_7AS_F35471900, Traes_7AS_F7FFD6157, Traes_7BL_3ED49605B, Traes_7BL_9A54684AB, Traes_7BL_BE0ED79A3, Traes_7BS_110399D6A, Traes_7BS_12BE2F3D7, Traes_7BS_2D5ACE514, Traes_7BS_8CB26FEE0, Traes_7BS_DCAC42F64, Traes_7DL_27B8097A7, Traes_7DL_2D5ACE514,
Traes_7DL_2D5ACE5141, Traes_7DL_504FBF3D8, Traes_7DL_692C63D32, Traes_7DL_8317D3365, Traes_7DL_8AE9DEFCD, Traes_7DL_8DA10B8CE, Traes_7DL_961822B36, Traes_7DL_9A1D8C4F8, Traes_7DL_B0EA9E3F4, Traes_7DS_332C5DF4E, Traes_7DS_AEF98A8B4, Traes_7DS_B44B0E717, Traes_7DS_C8A445B39, Traes_7DS_D8400EA6F, Traes_7DS_EAE15169D, Traes_7DS_ED9ADC44A
